XMP biosynthesis via de novo pathway in Aegithalos caudatus

Class: Purine metabolism. Proteins placed by automatic annotation (unreviewed entries).

Sub-pathway: XMP from IMP
Step 1 of 1: IMP dehydrogenase (EC 1.1.1.205). Genes: Impdh2 (AEGCAU_R10041, A0A850YQZ3)
  IMP + NAD(+) + H2O = XMP + NADH + H(+) [RHEA:11708]
